One subsystem of Path2Models BMID000000142071, a genome-scale metabolic model of Cyanobacterium stanieri (strain ATCC 29140 / PCC 7202): 1 reaction and 4 genes.
The model assigns no subsystems; reactions are grouped by the KEGG pathway of their KEGG reaction, so a group may be only a fragment of its pathway. Arrows are two-way because the pipeline did not curate directions.

- H(+) + malonyl-CoA(5-) + ADP + phosphate <-> acetyl-CoA(4-) + ATP + bicarbonate in the intracellular. Acetyl-CoA:carbon-dioxide ligase (ADP-forming) (EC 6.4.1.2), encoded by Cyast_0413 or Cyast_0575 or Cyast_1940 or Cyast_2742.

Subsystem: Tetracycline biosynthesis